# Coenzyme metabolism > tetrapyrrol biosynthesis > 5-aminolevulinic acid formation > glutamyl-tRNA reductase regulation > regulatory factor (FLU)

Organism: Erigeron canadensis
Source: MapMan bin assignment (PLAZA 5.0)

Genes assigned to this bin (2):
- ECA247G3177
- ECA248G3608

Identifier: 7.12.1.3.1
Parent bin: Coenzyme metabolism > tetrapyrrol biosynthesis > 5-aminolevulinic acid formation > glutamyl-tRNA reductase regulation
